Carbohydrate-active enzymes of one genome, by CAZy family (locus or protein name [GenBank protein]).
Glycoside Hydrolases (GH) in 34 proteins; GlycosylTransferases (GT) in 25 proteins; Carbohydrate Esterases (CE) in 1 proteins; Carbohydrate-Binding Modules (CBM) in 6 proteins

GH1 (3): ACNOHH_05770 [XPJ52807.1]; ACNOHH_05540 [XPJ52765.1]; ACNOHH_05695 [XPJ52795.1]
GH2 (1): ACNOHH_07070 [XPJ53050.1]
GH3 (1): ACNOHH_05415 [XPJ52740.1]
GH5 (1): ACNOHH_05290 (fragment) [XPJ52715.1]
GH8 (1): ACNOHH_08275 [XPJ53282.1]
GH13 (6): ACNOHH_03625 [XPJ54183.1]; ACNOHH_03010 (GtfA) [XPJ54067.1]; ACNOHH_05575 [XPJ52771.1]; ACNOHH_05525 [XPJ52762.1]; ACNOHH_05515 [XPJ52760.1]; ACNOHH_05195 [XPJ52696.1]
GH25 (3): ACNOHH_06730 [XPJ52984.1]; ACNOHH_07525 [XPJ53137.1]; ACNOHH_03700 [XPJ54196.1]
GH25+CBM50+CBM50+CBM50 (1): ACNOHH_08625 [XPJ53351.1]
GH32 (4): ACNOHH_08655 [XPJ53357.1]; ACNOHH_07505 [XPJ53133.1]; ACNOHH_02530 [XPJ53976.1]; ACNOHH_04625 [XPJ54375.1]
GH36 (1): ACNOHH_05450 [XPJ52747.1]
GH42 (1): ACNOHH_05280 [XPJ52713.1]
GH43+CBM91 (1): ACNOHH_05295 [XPJ52716.1]
GH65 (2): ACNOHH_06085 [XPJ52863.1]; ACNOHH_05500 [XPJ52757.1]
GH68 (2): ACNOHH_07510 [XPJ53134.1]; ACNOHH_07515 [XPJ53135.1]
GH70 (2): ACNOHH_09155 [XPJ53451.1]; ACNOHH_09180 [XPJ54501.1]
GH73 (2): ACNOHH_03900 [XPJ54235.1]; ACNOHH_03435 [XPJ54145.1]
GHnc (2): ACNOHH_09130 [XPJ53446.1]; ACNOHH_08665 [XPJ53359.1]
GT2 (10): ACNOHH_07450 [XPJ53122.1]; ACNOHH_07580 [XPJ54496.1]; ACNOHH_07620 [XPJ53155.1]; ACNOHH_05590 [XPJ52774.1]; ACNOHH_07470 [XPJ53126.1]; ACNOHH_08270 [XPJ53281.1]; ACNOHH_07610 [XPJ53153.1]; ACNOHH_07615 [XPJ53154.1]; ACNOHH_07595 [XPJ53150.1]; ACNOHH_01625 [XPJ53825.1]
GT4 (6): ACNOHH_00385 [XPJ53605.1]; ACNOHH_01185 [XPJ53757.1]; ACNOHH_01350 [XPJ53771.1]; ACNOHH_03030 [XPJ54071.1]; ACNOHH_03025 [XPJ54070.1]; ACNOHH_01180 [XPJ53756.1]
GT8 (1): ACNOHH_05810 [XPJ52813.1]
GT28 (1): ACNOHH_07935 (MurG) [XPJ53215.1]
GT51 (2): ACNOHH_04330 [XPJ54319.1]; ACNOHH_06655 [XPJ52970.1]
GT111 (1): ACNOHH_07480 [XPJ53128.1]
GT113 (1): ACNOHH_03270 [XPJ54112.1]
GT119 (2): ACNOHH_02390 [XPJ53952.1]; ACNOHH_08460 [XPJ53318.1]
GTnc (1): ACNOHH_07605 [XPJ53152.1]
CE9 (1): ACNOHH_03215 (NagA) [XPJ54102.1]
CBM50 (2): ACNOHH_04290 [XPJ54311.1]; ACNOHH_09745 [XPJ53552.1]
CBM50+CBM50 (1): ACNOHH_02710 [XPJ54010.1]
CBM50+CBM50+CBM50 (1): ACNOHH_02720 [XPJ54012.1]

Together, these records describe Leuconostoc mesenteroides RB3.1.